# Carbohydrate metabolism > nucleotide sugar biosynthesis > UDP-D-xylose biosynthesis

Organism: Petunia axillaris
Source: MapMan bin assignment (PLAZA 5.0)

Carbohydrate metabolism > nucleotide sugar biosynthesis > UDP-D-xylose biosynthesis > UDP-D-glucuronic acid decarboxylase (8):
Peaxi162Scf00001g04320 Peaxi162Scf00015g01516 Peaxi162Scf00017g01723 Peaxi162Scf00039g00617 Peaxi162Scf00060g00020 Peaxi162Scf00246g01120 Peaxi162Scf00406g00236 Peaxi162Scf00646g00318

Carbohydrate metabolism > nucleotide sugar biosynthesis > UDP-D-xylose biosynthesis > UDP-D-apiose / UPD-D-xylose synthetase (3):
Peaxi162Scf00157g00211, Peaxi162Scf00757g00008, Peaxi162Scf00789g00110

Identifier: 3.13.5
Parent bin: Carbohydrate metabolism > nucleotide sugar biosynthesis
Child terms with annotated genes: Carbohydrate metabolism > nucleotide sugar biosynthesis > UDP-D-xylose biosynthesis > UDP-D-glucuronic acid decarboxylase (8); Carbohydrate metabolism > nucleotide sugar biosynthesis > UDP-D-xylose biosynthesis > UDP-D-apiose / UPD-D-xylose synthetase (3)
